Cell cycle organisation > mitosis and meiosis > meiotic recombination > meiotic crossover > class I interference-sensitive crossover pathway > transverse filament protein of synaptonemal complex (ZYP1/ZIP1)
Ceratophyllum demersum, MapMan bin assignment (PLAZA 5.0)

Identifier: 13.3.5.5.1.3
Parent bin: Cell cycle organisation > mitosis and meiosis > meiotic recombination > meiotic crossover > class I interference-sensitive crossover pathway

Genes assigned to this bin (2):
- CDE10G0763
- CDE10G0427
